A KEGG organism pathway
Organism: Alteromonas ulvae (Prokaryotes > Bacteria > other Gammaproteobacteria > Alteromonas)
Projected from a reference pathway through KEGG orthologs, so not all of it need apply to this organism.
Only part of this genome's gene assignments is listed here.

Reaction sequence 1:
(1) L-Aspartate => Iminoaspartate. L-Aspartate + Oxygen <=> Iminoaspartate + Hydrogen peroxide (R00481, EC 1.4.3.16). Catalysed by L-aspartate oxidase: nadB (ACOJR9_12845).
(2) Iminoaspartate => Quinolinate. Quinolinate + 2 H2O + Orthophosphate <=> Iminoaspartate + Glycerone phosphate (R04292, EC 2.5.1.72). Catalysed by quinolinate synthase: nadA (ACOJR9_06270).
(3) Quinolinate => Nicotinate D-ribonucleotide. Nicotinate D-ribonucleotide + Diphosphate + CO2 <=> Quinolinate + 5-Phospho-alpha-D-ribose 1-diphosphate (R03348, EC 2.4.2.19). Catalysed by nicotinate-nucleotide pyrophosphorylase (carboxylating): nadC (ACOJR9_14460).
(4) Nicotinate D-ribonucleotide <=> Deamino-NAD+. ATP + Nicotinate D-ribonucleotide <=> Diphosphate + Deamino-NAD+ (R03005, EC 2.7.7.18). Catalysed by nicotinate-nucleotide adenylyltransferase: nadD (ACOJR9_10610).
(5) Deamino-NAD+ => NAD+. ATP + Deamino-NAD+ + Ammonia <=> AMP + Diphosphate + NAD+ (R00189, EC 6.3.1.5). Catalysed by NAD+ synthase: nadE (ACOJR9_12880).

Further reactions:
- Succinate semialdehyde => Succinate. Succinate semialdehyde + NAD+ + H2O <=> Succinate + NADH + H+ (R00713, EC 1.2.1.16). Catalysed by succinate-semialdehyde dehydrogenase / glutarate-semialdehyde dehydrogenase: ACOJR9_18340.
- Succinate semialdehyde => Succinate. Succinate semialdehyde + NADP+ + H2O <=> Succinate + NADPH + H+ (R00714, EC 1.2.1.16, 1.2.1.79). Catalysed by succinate-semialdehyde dehydrogenase / glutarate-semialdehyde dehydrogenase: ACOJR9_18340.
- Deamino-NAD+ => Nicotinate D-ribonucleotide. Deamino-NAD+ + H2O <=> AMP + Nicotinate D-ribonucleotide (R03004, EC 3.6.1.22, 3.6.1.9). Catalysed by NAD+ diphosphatase: nudC (ACOJR9_17625); nucleoside triphosphate diphosphatase: mazG (ACOJR9_03690).
- NAD+ => Nicotinamide D-ribonucleotide. NAD+ + H2O <=> AMP + Nicotinamide D-ribonucleotide (R00103, EC 3.6.1.22, 3.6.1.9). Catalysed by NAD+ diphosphatase: nudC; nucleoside triphosphate diphosphatase: mazG.
- Nicotinamide D-ribonucleotide <=> NAD+. ATP + Nicotinamide D-ribonucleotide <=> Diphosphate + NAD+ (R00137, EC 2.7.7.18). Catalysed by nicotinate-nucleotide adenylyltransferase: nadD.
- NAD+ => NADP+. ATP + NAD+ <=> ADP + NADP+ (R00104, EC 2.7.1.23). Catalysed by NAD+ kinase: nadK (ACOJR9_07095).
- NAD+ <=> NADP+. NADPH + NAD+ <=> NADP+ + NADH (R00112, EC 1.6.1.1). Catalysed by NAD(P) transhydrogenase: sthA (ACOJR9_15790).
- NAD+ => Nicotinamide. NAD+ + Histone N6-acetyl-L-lysine + H2O <=> Nicotinamide + Histone-L-lysine + O-Acetyl-ADP-ribose + H+ (R10633, EC 2.3.1.286). Catalysed by NAD-dependent protein deacetylase/lipoamidase: cobB (ACOJR9_10000).
- NAD+ => Nicotinamide. NAD+ + Protein N6-acetyl-L-lysine + H2O <=> Nicotinamide + Protein lysine + O-Acetyl-ADP-ribose + H+ (R10634, EC 2.3.1.286). Catalysed by NAD-dependent protein deacetylase/lipoamidase: cobB.
- NAD+ <=> NADP+. NADPH + NAD+ + H+ <=> NADP+ + NADH + H+ (R13176, EC 7.1.1.1). Catalysed by proton-translocating NAD(P)+ transhydrogenase subunit alpha: ACOJR9_17990, ACOJR9_17995; proton-translocating NAD(P)+ transhydrogenase subunit beta: ACOJR9_17985.
- Nicotinamide D-ribonucleotide => Nicotinate D-ribonucleotide. Nicotinamide D-ribonucleotide + H2O <=> Nicotinate D-ribonucleotide + Ammonia (R02322, EC 3.5.1.42). Catalysed by nicotinamide-nucleotide amidase: ACOJR9_04550.

This pathway is Nicotinate and nicotinamide metabolism - Alteromonas ulvae.
KEGG pathway auv00760
Class: Metabolism > Metabolism of cofactors and vitamins

Modules complete in this genome:
- NAD biosynthesis, aspartate => quinolinate => NAD (M00115)
